Glycerolipid metabolism in unclassified Prevotella (metagenomic species pangenome msp_1983)
Subsystem of Gut microbiome atlas model msp_1983, a genome-scale metabolic model of unclassified Prevotella (metagenomic species pangenome msp_1983). It holds 9 reactions.
The model file names no subsystems; reactions are grouped by the subsystem or pathway that their identifiers have in BiGG, VMH, KEGG or MetaCyc, so a group may be only a fragment of its pathway.

reaction | equation | compartment | EC | gene rule | PMID
Glycerol:NAD+ oxidoreductase | NADH + H+ + D-Glyceraldehyde → NAD + Glycerol | cytosol | 1.1.1.1, 1.1.1.2, 1.1.1.21, 1.1.1.72 | - | -
Glycerol:NADP+ oxidoreductase | NADPH + H+ + D-Glyceraldehyde → NADP + Glycerol | cytosol | 1.1.1.1, 1.1.1.2, 1.1.1.21, 1.1.1.72 | - | -
D-Glyceraldehyde:NAD+ oxidoreductase | H2O + NAD + D-Glyceraldehyde → NADH + 2 H+ + Glycerate | cytosol | 1.2.1.3 | - | -
acyl-CoA:sn-glycerol-3-phosphate 1-O-acyltransferase | Glycerol-3-phosphate + Acyl-CoA → CoA + 1-Acyl-sn-glycerol 3-phosphate | cytosol | 2.3.1.15 | - | -
1-acylglycerol-3-phosphate O-acyltransferase | 1-Acyl-sn-glycerol 3-phosphate + Acyl-CoA → CoA + 1,2-diacyl-sn-glycerol 3-phosphate | cytosol | 2.3.1.51 | - | -
Phosphatidylglycerol:membrane-derived-oligosaccharide-D-glucose | Phosphatidylglycerol + Diglucosyl-diacylglycerol ⇌ 1,2-Diacyl-sn-glycerol + Glycerophosphoglycoglycerolipid | cytosol | 2.7.8.20 | - | -
ATP:1,2-diacylglycerol 3-phosphotransferase | ATP + 1,2-Diacyl-sn-glycerol → ADP + 1,2-diacyl-sn-glycerol 3-phosphate | cytosol | 2.7.1.107 | - | -
1,2-Diacyl-sn-glycerol acylhydrolase | H2O + 1,2-Diacyl-sn-glycerol → Carboxylic acid + H+ + Glyceride | cytosol | 3.1.1.3, 3.1.1.79 | - | -
UDPglucose:1,2-diacylglycerol 3-D-glucosyltransferase | UDP-glucose + 1,2-Diacyl-sn-glycerol ⇌ UDP + Glcbeta1->3acyl2Gro | cytosol | 2.4.1.157 | - | -